Target: Morn4
Organism: Mus musculus (translated from human by orthology)
Evidence: text mining, prediction, high-throughput screens or automatic expansion of pathway diagrams; not curated as such by hand
Identifier: Q6PGF2
Protein name: MORN repeat-containing protein 4

Text-mined or predicted regulation:
1. Transcription factors without a cited paper, each regulates transcription of Morn4: Cebpa, E2f1, Ets1, Fos [PAZAR, DoRothEA confidence D]; Esr2 [ReMap, DoRothEA confidence D]; Yy1 [ENCODE-proximal]